Organism: Cajanus cajan
Source: PlantRegMap
Method: promoter motif matches that lie in conserved elements or pass the FunTFBS conservation filter

Targets with a functional binding site (FunTFBS) (78):
C.cajan_00444, C.cajan_01898, C.cajan_02570, C.cajan_04027, C.cajan_04129, C.cajan_04325, C.cajan_04614, C.cajan_05415, C.cajan_05510, C.cajan_05876, C.cajan_07193, C.cajan_07212, C.cajan_07393, C.cajan_07531, C.cajan_07652, C.cajan_09986, C.cajan_10678, C.cajan_11217, C.cajan_11562, C.cajan_11872, C.cajan_12592, C.cajan_13214, C.cajan_13409, C.cajan_14595, C.cajan_15395,
C.cajan_15806, C.cajan_15876, C.cajan_16236, C.cajan_16744, C.cajan_17289, C.cajan_17593, C.cajan_17742, C.cajan_18907, C.cajan_19394, C.cajan_19858, C.cajan_19868, C.cajan_19981, C.cajan_20362, C.cajan_20765, C.cajan_21480, C.cajan_23520, C.cajan_23876, C.cajan_24390, C.cajan_24757, C.cajan_25140, C.cajan_25509, C.cajan_25584, C.cajan_25665, C.cajan_26187, C.cajan_26314,
C.cajan_26924, C.cajan_26925, C.cajan_27159, C.cajan_27179, C.cajan_27183, C.cajan_28749, C.cajan_29328, C.cajan_30378, C.cajan_30660, C.cajan_31170, C.cajan_31608, C.cajan_31874, C.cajan_32472, C.cajan_32474, C.cajan_32535, C.cajan_34121, C.cajan_34131, C.cajan_36155, C.cajan_37844, C.cajan_39067, C.cajan_41269, C.cajan_41807, C.cajan_44169, C.cajan_44529, C.cajan_44885,
C.cajan_46463, C.cajan_48198, C.cajan_48446

Targets with a motif in a conserved element (745):
C.cajan_00005, C.cajan_00050, C.cajan_00153, C.cajan_00163, C.cajan_00179, C.cajan_00230, C.cajan_00269, C.cajan_00303, C.cajan_00316, C.cajan_00343, C.cajan_00346, C.cajan_00353, C.cajan_00429, C.cajan_00430, C.cajan_00492, C.cajan_00495, C.cajan_00555, C.cajan_00604, C.cajan_00646, C.cajan_00649, C.cajan_00896, C.cajan_00982, C.cajan_01125, C.cajan_01167, C.cajan_01209,
C.cajan_01294, C.cajan_01295, C.cajan_01313, C.cajan_01418, C.cajan_01446, C.cajan_01521, C.cajan_01678, C.cajan_01772, C.cajan_01836, C.cajan_01838, C.cajan_01944, C.cajan_02055, C.cajan_02058, C.cajan_02103, C.cajan_02110, C.cajan_02309, C.cajan_02314, C.cajan_02507, C.cajan_02591, C.cajan_02601, C.cajan_02671, C.cajan_02762, C.cajan_02841, C.cajan_03089, C.cajan_03110,
C.cajan_03158, C.cajan_03247, C.cajan_03251, C.cajan_03387, C.cajan_03670, C.cajan_03739, C.cajan_03740, C.cajan_03773, C.cajan_03783, C.cajan_03921, C.cajan_03969, C.cajan_03977, C.cajan_03979, C.cajan_04012, C.cajan_04031, C.cajan_04050, C.cajan_04092, C.cajan_04094, C.cajan_04124, C.cajan_04324, C.cajan_04328, C.cajan_04379, C.cajan_04386, C.cajan_04427, C.cajan_04465,
C.cajan_04682, C.cajan_04730, C.cajan_04736, C.cajan_04811, C.cajan_05014, C.cajan_05026, C.cajan_05029, C.cajan_05071, C.cajan_05153, C.cajan_05176, C.cajan_05264, C.cajan_05295, C.cajan_05298, C.cajan_05306, C.cajan_05462, C.cajan_05466, C.cajan_05539, C.cajan_05566, C.cajan_05688, C.cajan_05700, C.cajan_05733, C.cajan_05796, C.cajan_05826, C.cajan_05845, C.cajan_05945,
C.cajan_05980, C.cajan_06005, C.cajan_06007, C.cajan_06019, C.cajan_06198, C.cajan_06367, C.cajan_06370, C.cajan_06525, C.cajan_06603, C.cajan_06705, C.cajan_06738, C.cajan_06740, C.cajan_06742, C.cajan_06785, C.cajan_06816, C.cajan_06818, C.cajan_06838, C.cajan_06850, C.cajan_06885, C.cajan_06934, C.cajan_06973, C.cajan_06978, C.cajan_07030, C.cajan_07110, C.cajan_07138,
C.cajan_07229, C.cajan_07311, C.cajan_07411, C.cajan_07487, C.cajan_07516, C.cajan_07535, C.cajan_07686, C.cajan_07716, C.cajan_07739, C.cajan_07781, C.cajan_07826, C.cajan_07839, C.cajan_07853, C.cajan_07883, C.cajan_08059, C.cajan_08140, C.cajan_08143, C.cajan_08238, C.cajan_08447, C.cajan_08471, C.cajan_08476, C.cajan_08510, C.cajan_08555, C.cajan_08793, C.cajan_08842,
C.cajan_08903, C.cajan_09092, C.cajan_09107, C.cajan_09199, C.cajan_09219, C.cajan_09345, C.cajan_09391, C.cajan_09415, C.cajan_09459, C.cajan_09489, C.cajan_09494, C.cajan_09495, C.cajan_09503, C.cajan_09616, C.cajan_09643, C.cajan_09662, C.cajan_09702, C.cajan_09713, C.cajan_09718, C.cajan_09753, C.cajan_09768, C.cajan_09778, C.cajan_09781, C.cajan_09821, C.cajan_09843,
C.cajan_09850, C.cajan_09919, C.cajan_09926, C.cajan_09964, C.cajan_10004, C.cajan_10007, C.cajan_10008, C.cajan_10032, C.cajan_10044, C.cajan_10084, C.cajan_10087, C.cajan_10155, C.cajan_10233, C.cajan_10308, C.cajan_10350, C.cajan_10360, C.cajan_10508, C.cajan_10509, C.cajan_10535, C.cajan_10604, C.cajan_10646, C.cajan_10781, C.cajan_10841, C.cajan_10846, C.cajan_10863,
C.cajan_10931, C.cajan_10975, C.cajan_10976, C.cajan_10991, C.cajan_11058, C.cajan_11145, C.cajan_11218, C.cajan_11225, C.cajan_11336, C.cajan_11478, C.cajan_11510, C.cajan_11521, C.cajan_11566, C.cajan_11624, C.cajan_11734, C.cajan_11913, C.cajan_12007, C.cajan_12043, C.cajan_12053, C.cajan_12054, C.cajan_12072, C.cajan_12074, C.cajan_12099, C.cajan_12112, C.cajan_12124,
C.cajan_12369, C.cajan_12419, C.cajan_12526, C.cajan_12617, C.cajan_12661, C.cajan_12698, C.cajan_12699, C.cajan_12760, C.cajan_12796, C.cajan_12830, C.cajan_12856, C.cajan_12979, C.cajan_13157, C.cajan_13217, C.cajan_13274, C.cajan_13428, C.cajan_13441, C.cajan_13452, C.cajan_13630, C.cajan_13642, C.cajan_13663, C.cajan_13685, C.cajan_13733, C.cajan_13788, C.cajan_13856,
C.cajan_14071, C.cajan_14132, C.cajan_14196, C.cajan_14216, C.cajan_14217, C.cajan_14248, C.cajan_14428, C.cajan_14444, C.cajan_14463, C.cajan_14497, C.cajan_14529, C.cajan_14534, C.cajan_14679, C.cajan_14697, C.cajan_14743, C.cajan_14768, C.cajan_14896, C.cajan_14898, C.cajan_14953, C.cajan_15155, C.cajan_15523, C.cajan_15625, C.cajan_15660, C.cajan_15873, C.cajan_15936,
C.cajan_15938, C.cajan_16076, C.cajan_16279, C.cajan_16459, C.cajan_16464, C.cajan_16549, C.cajan_16668, C.cajan_16740, C.cajan_16751, C.cajan_16839, C.cajan_16974, C.cajan_16977, C.cajan_16994, C.cajan_17009, C.cajan_17051, C.cajan_17085, C.cajan_17192, C.cajan_17254, C.cajan_17260, C.cajan_17267, C.cajan_17268, C.cajan_17864, C.cajan_17958, C.cajan_18040, C.cajan_18151,
C.cajan_18201, C.cajan_18236, C.cajan_18239, C.cajan_18242, C.cajan_18272, C.cajan_18278, C.cajan_18452, C.cajan_18462, C.cajan_18467, C.cajan_18519, C.cajan_18527, C.cajan_18532, C.cajan_18567, C.cajan_18578, C.cajan_18649, C.cajan_18707, C.cajan_18780, C.cajan_18801, C.cajan_18826, C.cajan_18903, C.cajan_18990, C.cajan_19002, C.cajan_19063, C.cajan_19191, C.cajan_19278,
C.cajan_19294, C.cajan_19310, C.cajan_19368, C.cajan_19428, C.cajan_19434, C.cajan_19495, C.cajan_19542, C.cajan_19602, C.cajan_19615, C.cajan_19645, C.cajan_19686, C.cajan_19725, C.cajan_19750, C.cajan_19801, C.cajan_19916, C.cajan_20005, C.cajan_20096, C.cajan_20108, C.cajan_20300, C.cajan_20703, C.cajan_20800, C.cajan_20823, C.cajan_20893, C.cajan_20930, C.cajan_21003,
C.cajan_21038, C.cajan_21056, C.cajan_21071, C.cajan_21088, C.cajan_21089, C.cajan_21103, C.cajan_21109, C.cajan_21170, C.cajan_21223, C.cajan_21224, C.cajan_21279, C.cajan_21343, C.cajan_21348, C.cajan_21361, C.cajan_21368, C.cajan_21434, C.cajan_21497, C.cajan_21505, C.cajan_21522, C.cajan_21528, C.cajan_21530, C.cajan_21553, C.cajan_21605, C.cajan_21606, C.cajan_21621,
C.cajan_21652, C.cajan_21670, C.cajan_21705, C.cajan_21717, C.cajan_21736, C.cajan_21771, C.cajan_21796, C.cajan_21841, C.cajan_21929, C.cajan_22048, C.cajan_22124, C.cajan_22149, C.cajan_22155, C.cajan_22173, C.cajan_22320, C.cajan_22419, C.cajan_22752, C.cajan_22789, C.cajan_22869, C.cajan_22872, C.cajan_22949, C.cajan_22994, C.cajan_23027, C.cajan_23156, C.cajan_23184,
C.cajan_23194, C.cajan_23216, C.cajan_23252, C.cajan_23261, C.cajan_23296, C.cajan_23336, C.cajan_23467, C.cajan_23468, C.cajan_23483, C.cajan_23487, C.cajan_23616, C.cajan_23636, C.cajan_23710, C.cajan_23783, C.cajan_23872, C.cajan_23895, C.cajan_23925, C.cajan_23993, C.cajan_24069, C.cajan_24075, C.cajan_24536, C.cajan_24537, C.cajan_24538, C.cajan_24582, C.cajan_24595,
C.cajan_24613, C.cajan_24632, C.cajan_24644, C.cajan_24666, C.cajan_24677, C.cajan_24759, C.cajan_24763, C.cajan_24815, C.cajan_24896, C.cajan_25227, C.cajan_25258, C.cajan_25281, C.cajan_25307, C.cajan_25409, C.cajan_25433, C.cajan_25488, C.cajan_25502, C.cajan_25559, C.cajan_25565, C.cajan_25569, C.cajan_25575, C.cajan_25675, C.cajan_25715, C.cajan_25717, C.cajan_25746,
C.cajan_25827, C.cajan_25975, C.cajan_25995, C.cajan_26009, C.cajan_26012, C.cajan_26238, C.cajan_26248, C.cajan_26249, C.cajan_26281, C.cajan_26282, C.cajan_26319, C.cajan_26334, C.cajan_26561, C.cajan_26562, C.cajan_26591, C.cajan_26842, C.cajan_26850, C.cajan_26860, C.cajan_26986, C.cajan_27085, C.cajan_27107, C.cajan_27149, C.cajan_27163, C.cajan_27487, C.cajan_27667,
C.cajan_27676, C.cajan_27681, C.cajan_27950, C.cajan_28055, C.cajan_28111, C.cajan_28118, C.cajan_28168, C.cajan_28174, C.cajan_28178, C.cajan_28224, C.cajan_28361, C.cajan_28399, C.cajan_28478, C.cajan_28543, C.cajan_28711, C.cajan_28832, C.cajan_28833, C.cajan_28839, C.cajan_28844, C.cajan_28947, C.cajan_28948, C.cajan_28980, C.cajan_29023, C.cajan_29088, C.cajan_29110,
C.cajan_29125, C.cajan_29189, C.cajan_29262, C.cajan_29364, C.cajan_29377, C.cajan_29485, C.cajan_29492, C.cajan_29540, C.cajan_29549, C.cajan_29557, C.cajan_29708, C.cajan_29749, C.cajan_29750, C.cajan_29793, C.cajan_29825, C.cajan_29859, C.cajan_29926, C.cajan_29935, C.cajan_29945, C.cajan_29947, C.cajan_29956, C.cajan_30032, C.cajan_30148, C.cajan_30152, C.cajan_30219,
C.cajan_30277, C.cajan_30305, C.cajan_30325, C.cajan_30347, C.cajan_30509, C.cajan_30516, C.cajan_30648, C.cajan_30655, C.cajan_30692, C.cajan_30777, C.cajan_30778, C.cajan_30820, C.cajan_30851, C.cajan_30900, C.cajan_30917, C.cajan_30941, C.cajan_31003, C.cajan_31075, C.cajan_31100, C.cajan_31147, C.cajan_31216, C.cajan_31614, C.cajan_31738, C.cajan_31744, C.cajan_31785,
C.cajan_31806, C.cajan_31900, C.cajan_31948, C.cajan_32093, C.cajan_32127, C.cajan_32175, C.cajan_32234, C.cajan_32356, C.cajan_32358, C.cajan_32434, C.cajan_32518, C.cajan_32594, C.cajan_32608, C.cajan_32639, C.cajan_32651, C.cajan_32774, C.cajan_32816, C.cajan_32817, C.cajan_32821, C.cajan_33023, C.cajan_33027, C.cajan_33053, C.cajan_33054, C.cajan_33110, C.cajan_33191,
C.cajan_33222, C.cajan_33231, C.cajan_33258, C.cajan_33308, C.cajan_33421, C.cajan_33507, C.cajan_33557, C.cajan_33607, C.cajan_33630, C.cajan_33729, C.cajan_33835, C.cajan_33950, C.cajan_34281, C.cajan_34381, C.cajan_34434, C.cajan_34582, C.cajan_34658, C.cajan_34784, C.cajan_34849, C.cajan_34852, C.cajan_34980, C.cajan_34994, C.cajan_35112, C.cajan_35191, C.cajan_35226,
C.cajan_35252, C.cajan_35300, C.cajan_35354, C.cajan_35450, C.cajan_35457, C.cajan_35497, C.cajan_35715, C.cajan_35742, C.cajan_35827, C.cajan_35928, C.cajan_35959, C.cajan_36034, C.cajan_36098, C.cajan_36111, C.cajan_36131, C.cajan_36135, C.cajan_36154, C.cajan_36231, C.cajan_36329, C.cajan_36331, C.cajan_36521, C.cajan_36712, C.cajan_36756, C.cajan_36764, C.cajan_36785,
C.cajan_37007, C.cajan_37036, C.cajan_37111, C.cajan_37308, C.cajan_37425, C.cajan_37657, C.cajan_37705, C.cajan_37743, C.cajan_37762, C.cajan_37787, C.cajan_37792, C.cajan_37906, C.cajan_37907, C.cajan_37909, C.cajan_38026, C.cajan_38030, C.cajan_38104, C.cajan_38106, C.cajan_38117, C.cajan_38158, C.cajan_38486, C.cajan_38621, C.cajan_38750, C.cajan_38834, C.cajan_38848,
C.cajan_38884, C.cajan_38926, C.cajan_38932, C.cajan_39018, C.cajan_39149, C.cajan_39153, C.cajan_39598, C.cajan_39665, C.cajan_39900, C.cajan_39921, C.cajan_39980, C.cajan_40116, C.cajan_40140, C.cajan_40141, C.cajan_40175, C.cajan_40209, C.cajan_40352, C.cajan_40399, C.cajan_40478, C.cajan_40483, C.cajan_40494, C.cajan_40570, C.cajan_40594, C.cajan_40769, C.cajan_40808,
C.cajan_40830, C.cajan_40832, C.cajan_40994, C.cajan_41043, C.cajan_41187, C.cajan_41234, C.cajan_41268, C.cajan_41271, C.cajan_41379, C.cajan_41393, C.cajan_41528, C.cajan_41617, C.cajan_41649, C.cajan_41662, C.cajan_41663, C.cajan_41875, C.cajan_41876, C.cajan_41877, C.cajan_41962, C.cajan_42062, C.cajan_42070, C.cajan_42075, C.cajan_42282, C.cajan_42373, C.cajan_42378,
C.cajan_42426, C.cajan_42483, C.cajan_42633, C.cajan_42635, C.cajan_42637, C.cajan_42857, C.cajan_42957, C.cajan_42968, C.cajan_43071, C.cajan_43444, C.cajan_43504, C.cajan_43528, C.cajan_43579, C.cajan_43614, C.cajan_43703, C.cajan_43732, C.cajan_43781, C.cajan_43932, C.cajan_44072, C.cajan_44300, C.cajan_44316, C.cajan_44368, C.cajan_44436, C.cajan_44440, C.cajan_44494,
C.cajan_44862, C.cajan_44961, C.cajan_45001, C.cajan_45010, C.cajan_45036, C.cajan_45118, C.cajan_45119, C.cajan_45207, C.cajan_45311, C.cajan_45481, C.cajan_45491, C.cajan_45847, C.cajan_46080, C.cajan_46133, C.cajan_46206, C.cajan_46624, C.cajan_46727, C.cajan_47004, C.cajan_47311, C.cajan_48225

Regulon: C.cajan_29749 targets
